ecModel_batch_improved (Yeast-Species-GEMs, ec_Kluyveromyces_lactis_GEM): Glycerophospholipid metabolism (part 7 of 8)
Organism: Kluyveromyces lactis
907 reactions and 36 genes.

693. MLCL (1-16:0, 2-16:1, 4-16:1):PC (1-16:0, 2-16:1) acyltransferase, mitochondrial membrane (reversible), EC 2.3.1.23
   cardiolipin (1-16:0, 2-16:1, 3-16:1, 4-16:1) + 1-acylglycerophosphocholine (16:0) -> monolysocardiolipin (1-16:0, 2-16:1, 4-16:1) + phosphatidylcholine (1-16:0, 2-16:1)  (mitochondrial membrane)
   Genes: Q6CVM2_KLULA

694. MLCL (1-16:0, 2-16:1, 4-16:1):PC (1-16:1, 2-16:1) acyltransferase, mitochondrial membrane, EC 2.3.1.23
   monolysocardiolipin (1-16:0, 2-16:1, 4-16:1) + phosphatidylcholine (1-16:1, 2-16:1) -> cardiolipin (1-16:0, 2-16:1, 3-16:1, 4-16:1) + 1-acylglycerophosphocholine (16:1)  (mitochondrial membrane)
   Genes: Q6CVM2_KLULA

695. MLCL (1-16:0, 2-16:1, 4-16:1):PC (1-16:1, 2-16:1) acyltransferase, mitochondrial membrane (reversible), EC 2.3.1.23
   cardiolipin (1-16:0, 2-16:1, 3-16:1, 4-16:1) + 1-acylglycerophosphocholine (16:1) -> monolysocardiolipin (1-16:0, 2-16:1, 4-16:1) + phosphatidylcholine (1-16:1, 2-16:1)  (mitochondrial membrane)
   Genes: Q6CVM2_KLULA

696. MLCL (1-16:0, 2-16:1, 4-16:1):PC (1-18:0, 2-16:1) acyltransferase, mitochondrial membrane, EC 2.3.1.23
   monolysocardiolipin (1-16:0, 2-16:1, 4-16:1) + phosphatidylcholine (1-18:0, 2-16:1) -> cardiolipin (1-16:0, 2-16:1, 3-16:1, 4-16:1) + 1-acylglycerophosphocholine (18:0)  (mitochondrial membrane)
   Genes: Q6CVM2_KLULA

697. MLCL (1-16:0, 2-16:1, 4-16:1):PC (1-18:0, 2-16:1) acyltransferase, mitochondrial membrane (reversible), EC 2.3.1.23
   cardiolipin (1-16:0, 2-16:1, 3-16:1, 4-16:1) + 1-acylglycerophosphocholine (18:0) -> monolysocardiolipin (1-16:0, 2-16:1, 4-16:1) + phosphatidylcholine (1-18:0, 2-16:1)  (mitochondrial membrane)
   Genes: Q6CVM2_KLULA

698. MLCL (1-16:0, 2-16:1, 4-16:1):PC (1-18:1, 2-16:1) acyltransferase, mitochondrial membrane, EC 2.3.1.23
   monolysocardiolipin (1-16:0, 2-16:1, 4-16:1) + phosphatidylcholine (1-18:1, 2-16:1) -> cardiolipin (1-16:0, 2-16:1, 3-16:1, 4-16:1) + 1-acylglycerophosphocholine (18:1)  (mitochondrial membrane)
   Genes: Q6CVM2_KLULA

699. MLCL (1-16:0, 2-16:1, 4-16:1):PC (1-18:1, 2-16:1) acyltransferase, mitochondrial membrane (reversible), EC 2.3.1.23
   cardiolipin (1-16:0, 2-16:1, 3-16:1, 4-16:1) + 1-acylglycerophosphocholine (18:1) -> monolysocardiolipin (1-16:0, 2-16:1, 4-16:1) + phosphatidylcholine (1-18:1, 2-16:1)  (mitochondrial membrane)
   Genes: Q6CVM2_KLULA

700. MLCL (1-16:0, 2-16:1, 4-16:1):PC (1-16:0, 2-18:1) acyltransferase, mitochondrial membrane, EC 2.3.1.23
   monolysocardiolipin (1-16:0, 2-16:1, 4-16:1) + phosphatidylcholine (1-16:0, 2-18:1) -> cardiolipin (1-16:0, 2-16:1, 3-18:1, 4-16:1) + 1-acylglycerophosphocholine (16:0)  (mitochondrial membrane)
   Genes: Q6CVM2_KLULA

701. MLCL (1-16:0, 2-16:1, 4-16:1):PC (1-16:1, 2-18:1) acyltransferase, mitochondrial membrane (reversible), EC 2.3.1.23
   cardiolipin (1-16:0, 2-16:1, 3-18:1, 4-16:1) + 1-acylglycerophosphocholine (16:1) -> monolysocardiolipin (1-16:0, 2-16:1, 4-16:1) + phosphatidylcholine (1-16:1, 2-18:1)  (mitochondrial membrane)
   Genes: Q6CVM2_KLULA

702. MLCL (1-16:0, 2-16:1, 4-16:1):PC (1-16:1, 2-18:1) acyltransferase, mitochondrial membrane, EC 2.3.1.23
   monolysocardiolipin (1-16:0, 2-16:1, 4-16:1) + phosphatidylcholine (1-16:1, 2-18:1) -> cardiolipin (1-16:0, 2-16:1, 3-18:1, 4-16:1) + 1-acylglycerophosphocholine (16:1)  (mitochondrial membrane)
   Genes: Q6CVM2_KLULA

703. MLCL (1-16:0, 2-16:1, 4-16:1):PC (1-18:0, 2-18:1) acyltransferase, mitochondrial membrane (reversible), EC 2.3.1.23
   cardiolipin (1-16:0, 2-16:1, 3-18:1, 4-16:1) + 1-acylglycerophosphocholine (18:0) -> monolysocardiolipin (1-16:0, 2-16:1, 4-16:1) + phosphatidylcholine (1-18:0, 2-18:1)  (mitochondrial membrane)
   Genes: Q6CVM2_KLULA

704. MLCL (1-16:0, 2-16:1, 4-16:1):PC (1-18:1, 2-18:1) acyltransferase, mitochondrial membrane, EC 2.3.1.23
   monolysocardiolipin (1-16:0, 2-16:1, 4-16:1) + phosphatidylcholine (1-18:1, 2-18:1) -> cardiolipin (1-16:0, 2-16:1, 3-18:1, 4-16:1) + 1-acylglycerophosphocholine (18:1)  (mitochondrial membrane)
   Genes: Q6CVM2_KLULA

705. MLCL (1-16:0, 2-16:1, 4-16:1):PC (1-18:1, 2-18:1) acyltransferase, mitochondrial membrane (reversible), EC 2.3.1.23
   cardiolipin (1-16:0, 2-16:1, 3-18:1, 4-16:1) + 1-acylglycerophosphocholine (18:1) -> monolysocardiolipin (1-16:0, 2-16:1, 4-16:1) + phosphatidylcholine (1-18:1, 2-18:1)  (mitochondrial membrane)
   Genes: Q6CVM2_KLULA

706. MLCL (2-18:1, 3-16:0, 4-18:1):PC (1-18:1, 2-18:1) acyltransferase, mitochondrial membrane, EC 2.3.1.23
   monolysocardiolipin (2-18:1, 3-16:0, 4-18:1) + phosphatidylcholine (1-18:1, 2-18:1) -> 1-acylglycerophosphocholine (18:1) + cardiolipin (1-18:1, 2-18:1, 3-16:0, 4-18:1)  (mitochondrial membrane)
   Genes: Q6CVM2_KLULA

707. MLCL (2-18:1, 3-18:1, 4-16:1):PC (1-18:1, 2-18:1) acyltransferase, mitochondrial membrane (reversible), EC 2.3.1.23
   1-acylglycerophosphocholine (18:1) + cardiolipin (1-18:1, 2-18:1, 3-18:1, 4-16:1) -> monolysocardiolipin (2-18:1, 3-18:1, 4-16:1) + phosphatidylcholine (1-18:1, 2-18:1)  (mitochondrial membrane)
   Genes: Q6CVM2_KLULA

708. MLCL (2-18:1, 3-16:1, 4-18:1):PC (1-18:1, 2-18:1) acyltransferase, mitochondrial membrane, EC 2.3.1.23
   monolysocardiolipin (2-18:1, 3-16:1, 4-18:1) + phosphatidylcholine (1-18:1, 2-18:1) -> 1-acylglycerophosphocholine (18:1) + cardiolipin (1-18:1, 2-18:1, 3-16:1, 4-18:1)  (mitochondrial membrane)
   Genes: Q6CVM2_KLULA

709. MLCL (2-18:1, 3-16:0, 4-18:1):PC (1-18:1, 2-18:1) acyltransferase, mitochondrial membrane (reversible), EC 2.3.1.23
   1-acylglycerophosphocholine (18:1) + cardiolipin (1-18:1, 2-18:1, 3-16:0, 4-18:1) -> monolysocardiolipin (2-18:1, 3-16:0, 4-18:1) + phosphatidylcholine (1-18:1, 2-18:1)  (mitochondrial membrane)
   Genes: Q6CVM2_KLULA

710. MLCL (1-16:0, 2-16:1, 4-18:1):PC (1-18:1, 2-18:1) acyltransferase, mitochondrial membrane, EC 2.3.1.23
   monolysocardiolipin (1-16:0, 2-16:1, 4-18:1) + phosphatidylcholine (1-18:1, 2-18:1) -> 1-acylglycerophosphocholine (18:1) + cardiolipin (1-16:0, 2-16:1, 3-18:1, 4-18:1)  (mitochondrial membrane)
   Genes: Q6CVM2_KLULA

711. MLCL (2-18:1, 3-16:1, 4-18:1):PC (1-18:1, 2-18:1) acyltransferase, mitochondrial membrane (reversible), EC 2.3.1.23
   1-acylglycerophosphocholine (18:1) + cardiolipin (1-18:1, 2-18:1, 3-16:1, 4-18:1) -> monolysocardiolipin (2-18:1, 3-16:1, 4-18:1) + phosphatidylcholine (1-18:1, 2-18:1)  (mitochondrial membrane)
   Genes: Q6CVM2_KLULA

712. MLCL (2-18:1, 3-16:1, 4-18:1):PC (1-16:0, 2-18:1) acyltransferase, mitochondrial membrane, EC 2.3.1.23
   monolysocardiolipin (2-18:1, 3-16:1, 4-18:1) + phosphatidylcholine (1-16:0, 2-18:1) -> 1-acylglycerophosphocholine (16:0) + cardiolipin (1-18:1, 2-18:1, 3-16:1, 4-18:1)  (mitochondrial membrane)
   Genes: Q6CVM2_KLULA

713. MLCL (2-18:1, 3-16:1, 4-18:1):PC (1-16:0, 2-18:1) acyltransferase, mitochondrial membrane (reversible), EC 2.3.1.23
   1-acylglycerophosphocholine (16:0) + cardiolipin (1-18:1, 2-18:1, 3-16:1, 4-18:1) -> monolysocardiolipin (2-18:1, 3-16:1, 4-18:1) + phosphatidylcholine (1-16:0, 2-18:1)  (mitochondrial membrane)
   Genes: Q6CVM2_KLULA

714. MLCL (2-18:1, 3-16:1, 4-18:1):PC (1-16:1, 2-18:1) acyltransferase, mitochondrial membrane, EC 2.3.1.23
   monolysocardiolipin (2-18:1, 3-16:1, 4-18:1) + phosphatidylcholine (1-16:1, 2-18:1) -> 1-acylglycerophosphocholine (16:1) + cardiolipin (1-18:1, 2-18:1, 3-16:1, 4-18:1)  (mitochondrial membrane)
   Genes: Q6CVM2_KLULA

715. MLCL (2-18:1, 3-16:1, 4-18:1):PC (1-16:1, 2-18:1) acyltransferase, mitochondrial membrane (reversible), EC 2.3.1.23
   1-acylglycerophosphocholine (16:1) + cardiolipin (1-18:1, 2-18:1, 3-16:1, 4-18:1) -> monolysocardiolipin (2-18:1, 3-16:1, 4-18:1) + phosphatidylcholine (1-16:1, 2-18:1)  (mitochondrial membrane)
   Genes: Q6CVM2_KLULA

716. MLCL (1-16:0, 2-16:1, 4-18:1):PC (1-16:1, 2-18:1) acyltransferase, mitochondrial membrane, EC 2.3.1.23
   monolysocardiolipin (1-16:0, 2-16:1, 4-18:1) + phosphatidylcholine (1-16:1, 2-18:1) -> 1-acylglycerophosphocholine (16:1) + cardiolipin (1-16:0, 2-16:1, 3-18:1, 4-18:1)  (mitochondrial membrane)
   Genes: Q6CVM2_KLULA

717. MLCL (1-16:0, 2-16:1, 4-18:1):PC (1-16:1, 2-16:1) acyltransferase, mitochondrial membrane (reversible), EC 2.3.1.23
   cardiolipin (1-16:0, 2-16:1, 3-16:1, 4-18:1) + 1-acylglycerophosphocholine (16:1) -> monolysocardiolipin (1-16:0, 2-16:1, 4-18:1) + phosphatidylcholine (1-16:1, 2-16:1)  (mitochondrial membrane)
   Genes: Q6CVM2_KLULA

718. MLCL (1-16:0, 2-16:1, 4-18:1):PC (1-16:0, 2-16:1) acyltransferase, mitochondrial membrane, EC 2.3.1.23
   monolysocardiolipin (1-16:0, 2-16:1, 4-18:1) + phosphatidylcholine (1-16:0, 2-16:1) -> cardiolipin (1-16:0, 2-16:1, 3-16:1, 4-18:1) + 1-acylglycerophosphocholine (16:0)  (mitochondrial membrane)
   Genes: Q6CVM2_KLULA

719. CL (1-16:0, 2-16:1, 3-16:1, 4-18:1) phospholipase (1-position), mitochondrial membrane, EC 3.5.1.-
   H2O + cardiolipin (1-16:0, 2-16:1, 3-16:1, 4-18:1) -> H+ + palmitate + monolysocardiolipin (2-16:1, 3-16:1, 4-18:1)  (mitochondrial membrane)
   Genes: Q6CVD3_KLULA

720. MLCL (1-16:0, 2-16:1, 4-18:1):PC (1-16:0, 2-16:1) acyltransferase, mitochondrial membrane (reversible), EC 2.3.1.23
   cardiolipin (1-16:0, 2-16:1, 3-16:1, 4-18:1) + 1-acylglycerophosphocholine (16:0) -> monolysocardiolipin (1-16:0, 2-16:1, 4-18:1) + phosphatidylcholine (1-16:0, 2-16:1)  (mitochondrial membrane)
   Genes: Q6CVM2_KLULA

721. MLCL (1-16:0, 2-16:1, 4-18:1):PC (1-16:1, 2-16:1) acyltransferase, mitochondrial membrane, EC 2.3.1.23
   monolysocardiolipin (1-16:0, 2-16:1, 4-18:1) + phosphatidylcholine (1-16:1, 2-16:1) -> cardiolipin (1-16:0, 2-16:1, 3-16:1, 4-18:1) + 1-acylglycerophosphocholine (16:1)  (mitochondrial membrane)
   Genes: Q6CVM2_KLULA

722. MLCL (1-16:0, 2-16:1, 4-18:1):PC (1-18:0, 2-16:1) acyltransferase, mitochondrial membrane (reversible), EC 2.3.1.23
   cardiolipin (1-16:0, 2-16:1, 3-16:1, 4-18:1) + 1-acylglycerophosphocholine (18:0) -> monolysocardiolipin (1-16:0, 2-16:1, 4-18:1) + phosphatidylcholine (1-18:0, 2-16:1)  (mitochondrial membrane)
   Genes: Q6CVM2_KLULA

723. MLCL (1-16:0, 2-16:1, 4-18:1):PC (1-18:0, 2-16:1) acyltransferase, mitochondrial membrane, EC 2.3.1.23
   monolysocardiolipin (1-16:0, 2-16:1, 4-18:1) + phosphatidylcholine (1-18:0, 2-16:1) -> cardiolipin (1-16:0, 2-16:1, 3-16:1, 4-18:1) + 1-acylglycerophosphocholine (18:0)  (mitochondrial membrane)
   Genes: Q6CVM2_KLULA

724. MLCL (1-16:0, 2-16:1, 4-18:1):PC (1-18:1, 2-16:1) acyltransferase, mitochondrial membrane (reversible), EC 2.3.1.23
   cardiolipin (1-16:0, 2-16:1, 3-16:1, 4-18:1) + 1-acylglycerophosphocholine (18:1) -> monolysocardiolipin (1-16:0, 2-16:1, 4-18:1) + phosphatidylcholine (1-18:1, 2-16:1)  (mitochondrial membrane)
   Genes: Q6CVM2_KLULA

725. MLCL (1-16:0, 2-16:1, 4-18:1):PC (1-18:1, 2-16:1) acyltransferase, mitochondrial membrane, EC 2.3.1.23
   monolysocardiolipin (1-16:0, 2-16:1, 4-18:1) + phosphatidylcholine (1-18:1, 2-16:1) -> cardiolipin (1-16:0, 2-16:1, 3-16:1, 4-18:1) + 1-acylglycerophosphocholine (18:1)  (mitochondrial membrane)
   Genes: Q6CVM2_KLULA

726. MLCL (1-16:0, 2-16:1, 4-18:1):PC (1-18:1, 2-18:1) acyltransferase, mitochondrial membrane (reversible), EC 2.3.1.23
   1-acylglycerophosphocholine (18:1) + cardiolipin (1-16:0, 2-16:1, 3-18:1, 4-18:1) -> monolysocardiolipin (1-16:0, 2-16:1, 4-18:1) + phosphatidylcholine (1-18:1, 2-18:1)  (mitochondrial membrane)
   Genes: Q6CVM2_KLULA

727. MLCL (1-16:0, 2-16:1, 4-18:1):PC (1-16:0, 2-18:1) acyltransferase, mitochondrial membrane, EC 2.3.1.23
   monolysocardiolipin (1-16:0, 2-16:1, 4-18:1) + phosphatidylcholine (1-16:0, 2-18:1) -> 1-acylglycerophosphocholine (16:0) + cardiolipin (1-16:0, 2-16:1, 3-18:1, 4-18:1)  (mitochondrial membrane)
   Genes: Q6CVM2_KLULA

728. MLCL (1-16:0, 2-16:1, 4-18:1):PC (1-16:0, 2-18:1) acyltransferase, mitochondrial membrane (reversible), EC 2.3.1.23
   1-acylglycerophosphocholine (16:0) + cardiolipin (1-16:0, 2-16:1, 3-18:1, 4-18:1) -> monolysocardiolipin (1-16:0, 2-16:1, 4-18:1) + phosphatidylcholine (1-16:0, 2-18:1)  (mitochondrial membrane)
   Genes: Q6CVM2_KLULA

729. MLCL (1-16:0, 2-16:1, 4-18:1):PC (1-18:0, 2-18:1) acyltransferase, mitochondrial membrane, EC 2.3.1.23
   monolysocardiolipin (1-16:0, 2-16:1, 4-18:1) + phosphatidylcholine (1-18:0, 2-18:1) -> 1-acylglycerophosphocholine (18:0) + cardiolipin (1-16:0, 2-16:1, 3-18:1, 4-18:1)  (mitochondrial membrane)
   Genes: Q6CVM2_KLULA

730. MLCL (2-18:1, 3-16:0, 4-18:1):PC (1-18:0, 2-18:1) acyltransferase, mitochondrial membrane (reversible), EC 2.3.1.23
   1-acylglycerophosphocholine (18:0) + cardiolipin (1-18:1, 2-18:1, 3-16:0, 4-18:1) -> monolysocardiolipin (2-18:1, 3-16:0, 4-18:1) + phosphatidylcholine (1-18:0, 2-18:1)  (mitochondrial membrane)
   Genes: Q6CVM2_KLULA

731. MLCL (1-16:1, 2-16:1, 4-18:1):PC (1-18:0, 2-18:1) acyltransferase, mitochondrial membrane, EC 2.3.1.23
   monolysocardiolipin (1-16:1, 2-16:1, 4-18:1) + phosphatidylcholine (1-18:0, 2-18:1) -> 1-acylglycerophosphocholine (18:0) + cardiolipin (1-16:1, 2-16:1, 3-18:1, 4-18:1)  (mitochondrial membrane)
   Genes: Q6CVM2_KLULA

732. MLCL (2-18:1, 3-16:1, 4-18:1):PC (1-18:0, 2-18:1) acyltransferase, mitochondrial membrane (reversible), EC 2.3.1.23
   1-acylglycerophosphocholine (18:0) + cardiolipin (1-18:1, 2-18:1, 3-16:1, 4-18:1) -> monolysocardiolipin (2-18:1, 3-16:1, 4-18:1) + phosphatidylcholine (1-18:0, 2-18:1)  (mitochondrial membrane)
   Genes: Q6CVM2_KLULA

733. MLCL (1-18:0, 2-16:1, 4-16:1):PC (1-18:0, 2-18:1) acyltransferase, mitochondrial membrane, EC 2.3.1.23
   monolysocardiolipin (1-18:0, 2-16:1, 4-16:1) + phosphatidylcholine (1-18:0, 2-18:1) -> cardiolipin (1-18:0, 2-16:1, 3-18:1, 4-16:1) + 1-acylglycerophosphocholine (18:0)  (mitochondrial membrane)
   Genes: Q6CVM2_KLULA

734. CL (1-18:0, 2-16:1, 3-18:1, 4-16:1) phospholipase (1-position), mitochondrial membrane, EC 3.5.1.-
   H2O + cardiolipin (1-18:0, 2-16:1, 3-18:1, 4-16:1) -> H+ + monolysocardiolipin (2-16:1, 3-18:1, 4-16:1) + stearate  (mitochondrial membrane)
   Genes: Q6CVD3_KLULA

735. MLCL (1-18:0, 2-16:1, 4-16:1):PC (1-16:0, 2-18:1) acyltransferase, mitochondrial membrane (reversible), EC 2.3.1.23
   cardiolipin (1-18:0, 2-16:1, 3-18:1, 4-16:1) + 1-acylglycerophosphocholine (16:0) -> monolysocardiolipin (1-18:0, 2-16:1, 4-16:1) + phosphatidylcholine (1-16:0, 2-18:1)  (mitochondrial membrane)
   Genes: Q6CVM2_KLULA

736. MLCL (1-18:0, 2-16:1, 4-16:1):PC (1-16:0, 2-16:1) acyltransferase, mitochondrial membrane, EC 2.3.1.23
   monolysocardiolipin (1-18:0, 2-16:1, 4-16:1) + phosphatidylcholine (1-16:0, 2-16:1) -> cardiolipin (1-18:0, 2-16:1, 3-16:1, 4-16:1) + 1-acylglycerophosphocholine (16:0)  (mitochondrial membrane)
   Genes: Q6CVM2_KLULA

737. CL (1-18:0, 2-16:1, 3-16:1, 4-16:1) phospholipase (1-position), mitochondrial membrane, EC 3.5.1.-
   H2O + cardiolipin (1-18:0, 2-16:1, 3-16:1, 4-16:1) -> H+ + monolysocardiolipin (2-16:1, 3-16:1, 4-16:1) + stearate  (mitochondrial membrane)
   Genes: Q6CVD3_KLULA

738. MLCL (1-18:0, 2-16:1, 4-16:1):PC (1-16:0, 2-16:1) acyltransferase, mitochondrial membrane (reversible), EC 2.3.1.23
   cardiolipin (1-18:0, 2-16:1, 3-16:1, 4-16:1) + 1-acylglycerophosphocholine (16:0) -> monolysocardiolipin (1-18:0, 2-16:1, 4-16:1) + phosphatidylcholine (1-16:0, 2-16:1)  (mitochondrial membrane)
   Genes: Q6CVM2_KLULA

739. MLCL (1-18:0, 2-16:1, 4-16:1):PC (1-16:1, 2-16:1) acyltransferase, mitochondrial membrane, EC 2.3.1.23
   monolysocardiolipin (1-18:0, 2-16:1, 4-16:1) + phosphatidylcholine (1-16:1, 2-16:1) -> cardiolipin (1-18:0, 2-16:1, 3-16:1, 4-16:1) + 1-acylglycerophosphocholine (16:1)  (mitochondrial membrane)
   Genes: Q6CVM2_KLULA

740. MLCL (1-18:0, 2-16:1, 4-16:1):PC (1-16:1, 2-16:1) acyltransferase, mitochondrial membrane (reversible), EC 2.3.1.23
   cardiolipin (1-18:0, 2-16:1, 3-16:1, 4-16:1) + 1-acylglycerophosphocholine (16:1) -> monolysocardiolipin (1-18:0, 2-16:1, 4-16:1) + phosphatidylcholine (1-16:1, 2-16:1)  (mitochondrial membrane)
   Genes: Q6CVM2_KLULA

741. MLCL (1-18:0, 2-16:1, 4-16:1):PC (1-18:0, 2-16:1) acyltransferase, mitochondrial membrane, EC 2.3.1.23
   monolysocardiolipin (1-18:0, 2-16:1, 4-16:1) + phosphatidylcholine (1-18:0, 2-16:1) -> cardiolipin (1-18:0, 2-16:1, 3-16:1, 4-16:1) + 1-acylglycerophosphocholine (18:0)  (mitochondrial membrane)
   Genes: Q6CVM2_KLULA

742. MLCL (1-18:0, 2-16:1, 4-16:1):PC (1-18:0, 2-16:1) acyltransferase, mitochondrial membrane (reversible), EC 2.3.1.23
   cardiolipin (1-18:0, 2-16:1, 3-16:1, 4-16:1) + 1-acylglycerophosphocholine (18:0) -> monolysocardiolipin (1-18:0, 2-16:1, 4-16:1) + phosphatidylcholine (1-18:0, 2-16:1)  (mitochondrial membrane)
   Genes: Q6CVM2_KLULA

743. MLCL (1-18:0, 2-16:1, 4-16:1):PC (1-18:1, 2-16:1) acyltransferase, mitochondrial membrane, EC 2.3.1.23
   monolysocardiolipin (1-18:0, 2-16:1, 4-16:1) + phosphatidylcholine (1-18:1, 2-16:1) -> cardiolipin (1-18:0, 2-16:1, 3-16:1, 4-16:1) + 1-acylglycerophosphocholine (18:1)  (mitochondrial membrane)
   Genes: Q6CVM2_KLULA

744. MLCL (1-18:0, 2-16:1, 4-16:1):PC (1-18:1, 2-16:1) acyltransferase, mitochondrial membrane (reversible), EC 2.3.1.23
   cardiolipin (1-18:0, 2-16:1, 3-16:1, 4-16:1) + 1-acylglycerophosphocholine (18:1) -> monolysocardiolipin (1-18:0, 2-16:1, 4-16:1) + phosphatidylcholine (1-18:1, 2-16:1)  (mitochondrial membrane)
   Genes: Q6CVM2_KLULA

745. MLCL (1-18:0, 2-16:1, 4-16:1):PC (1-16:0, 2-18:1) acyltransferase, mitochondrial membrane, EC 2.3.1.23
   monolysocardiolipin (1-18:0, 2-16:1, 4-16:1) + phosphatidylcholine (1-16:0, 2-18:1) -> cardiolipin (1-18:0, 2-16:1, 3-18:1, 4-16:1) + 1-acylglycerophosphocholine (16:0)  (mitochondrial membrane)
   Genes: Q6CVM2_KLULA

746. MLCL (1-18:0, 2-16:1, 4-16:1):PC (1-16:1, 2-18:1) acyltransferase, mitochondrial membrane (reversible), EC 2.3.1.23
   cardiolipin (1-18:0, 2-16:1, 3-18:1, 4-16:1) + 1-acylglycerophosphocholine (16:1) -> monolysocardiolipin (1-18:0, 2-16:1, 4-16:1) + phosphatidylcholine (1-16:1, 2-18:1)  (mitochondrial membrane)
   Genes: Q6CVM2_KLULA

747. MLCL (1-18:0, 2-16:1, 4-16:1):PC (1-16:1, 2-18:1) acyltransferase, mitochondrial membrane, EC 2.3.1.23
   monolysocardiolipin (1-18:0, 2-16:1, 4-16:1) + phosphatidylcholine (1-16:1, 2-18:1) -> cardiolipin (1-18:0, 2-16:1, 3-18:1, 4-16:1) + 1-acylglycerophosphocholine (16:1)  (mitochondrial membrane)
   Genes: Q6CVM2_KLULA

748. MLCL (1-18:0, 2-16:1, 4-16:1):PC (1-18:0, 2-18:1) acyltransferase, mitochondrial membrane (reversible), EC 2.3.1.23
   cardiolipin (1-18:0, 2-16:1, 3-18:1, 4-16:1) + 1-acylglycerophosphocholine (18:0) -> monolysocardiolipin (1-18:0, 2-16:1, 4-16:1) + phosphatidylcholine (1-18:0, 2-18:1)  (mitochondrial membrane)
   Genes: Q6CVM2_KLULA

749. MLCL (1-18:0, 2-16:1, 4-16:1):PC (1-18:1, 2-18:1) acyltransferase, mitochondrial membrane, EC 2.3.1.23
   monolysocardiolipin (1-18:0, 2-16:1, 4-16:1) + phosphatidylcholine (1-18:1, 2-18:1) -> cardiolipin (1-18:0, 2-16:1, 3-18:1, 4-16:1) + 1-acylglycerophosphocholine (18:1)  (mitochondrial membrane)
   Genes: Q6CVM2_KLULA

750. MLCL (1-18:0, 2-16:1, 4-16:1):PC (1-18:1, 2-18:1) acyltransferase, mitochondrial membrane (reversible), EC 2.3.1.23
   cardiolipin (1-18:0, 2-16:1, 3-18:1, 4-16:1) + 1-acylglycerophosphocholine (18:1) -> monolysocardiolipin (1-18:0, 2-16:1, 4-16:1) + phosphatidylcholine (1-18:1, 2-18:1)  (mitochondrial membrane)
   Genes: Q6CVM2_KLULA

751. MLCL (1-16:1, 2-16:1, 4-18:1):PC (1-18:1, 2-18:1) acyltransferase, mitochondrial membrane, EC 2.3.1.23
   monolysocardiolipin (1-16:1, 2-16:1, 4-18:1) + phosphatidylcholine (1-18:1, 2-18:1) -> 1-acylglycerophosphocholine (18:1) + cardiolipin (1-16:1, 2-16:1, 3-18:1, 4-18:1)  (mitochondrial membrane)
   Genes: Q6CVM2_KLULA

752. MLCL (1-16:1, 2-16:1, 4-18:1):PC (1-18:1, 2-18:1) acyltransferase, mitochondrial membrane (reversible), EC 2.3.1.23
   1-acylglycerophosphocholine (18:1) + cardiolipin (1-16:1, 2-16:1, 3-18:1, 4-18:1) -> monolysocardiolipin (1-16:1, 2-16:1, 4-18:1) + phosphatidylcholine (1-18:1, 2-18:1)  (mitochondrial membrane)
   Genes: Q6CVM2_KLULA

753. MLCL (1-16:1, 2-16:1, 4-18:1):PC (1-16:1, 2-18:1) acyltransferase, mitochondrial membrane, EC 2.3.1.23
   monolysocardiolipin (1-16:1, 2-16:1, 4-18:1) + phosphatidylcholine (1-16:1, 2-18:1) -> 1-acylglycerophosphocholine (16:1) + cardiolipin (1-16:1, 2-16:1, 3-18:1, 4-18:1)  (mitochondrial membrane)
   Genes: Q6CVM2_KLULA

754. MLCL (1-16:0, 2-16:1, 4-18:1):PC (1-16:1, 2-18:1) acyltransferase, mitochondrial membrane (reversible), EC 2.3.1.23
   1-acylglycerophosphocholine (16:1) + cardiolipin (1-16:0, 2-16:1, 3-18:1, 4-18:1) -> monolysocardiolipin (1-16:0, 2-16:1, 4-18:1) + phosphatidylcholine (1-16:1, 2-18:1)  (mitochondrial membrane)
   Genes: Q6CVM2_KLULA

755. MLCL (1-18:0, 2-16:1, 4-18:1):PC (1-16:1, 2-18:1) acyltransferase, mitochondrial membrane, EC 2.3.1.23
   monolysocardiolipin (1-18:0, 2-16:1, 4-18:1) + phosphatidylcholine (1-16:1, 2-18:1) -> 1-acylglycerophosphocholine (16:1) + cardiolipin (1-18:0, 2-16:1, 3-18:1, 4-18:1)  (mitochondrial membrane)
   Genes: Q6CVM2_KLULA

756. MLCL (1-16:1, 2-16:1, 4-18:1):PC (1-16:1, 2-18:1) acyltransferase, mitochondrial membrane (reversible), EC 2.3.1.23
   1-acylglycerophosphocholine (16:1) + cardiolipin (1-16:1, 2-16:1, 3-18:1, 4-18:1) -> monolysocardiolipin (1-16:1, 2-16:1, 4-18:1) + phosphatidylcholine (1-16:1, 2-18:1)  (mitochondrial membrane)
   Genes: Q6CVM2_KLULA

757. MLCL (1-18:1, 2-16:1, 4-18:1):PC (1-16:1, 2-18:1) acyltransferase, mitochondrial membrane, EC 2.3.1.23
   monolysocardiolipin (1-18:1, 2-16:1, 4-18:1) + phosphatidylcholine (1-16:1, 2-18:1) -> 1-acylglycerophosphocholine (16:1) + cardiolipin (1-18:1, 2-16:1, 3-18:1, 4-18:1)  (mitochondrial membrane)
   Genes: Q6CVM2_KLULA

758. MLCL (1-18:0, 2-16:1, 4-18:1):PC (1-16:1, 2-16:1) acyltransferase, mitochondrial membrane (reversible), EC 2.3.1.23
   cardiolipin (1-18:0, 2-16:1, 3-16:1, 4-18:1) + 1-acylglycerophosphocholine (16:1) -> monolysocardiolipin (1-18:0, 2-16:1, 4-18:1) + phosphatidylcholine (1-16:1, 2-16:1)  (mitochondrial membrane)
   Genes: Q6CVM2_KLULA

759. MLCL (1-18:0, 2-16:1, 4-18:1):PC (1-16:0, 2-16:1) acyltransferase, mitochondrial membrane, EC 2.3.1.23
   monolysocardiolipin (1-18:0, 2-16:1, 4-18:1) + phosphatidylcholine (1-16:0, 2-16:1) -> cardiolipin (1-18:0, 2-16:1, 3-16:1, 4-18:1) + 1-acylglycerophosphocholine (16:0)  (mitochondrial membrane)
   Genes: Q6CVM2_KLULA

760. CL (1-18:0, 2-16:1, 3-16:1, 4-18:1) phospholipase (1-position), mitochondrial membrane, EC 3.5.1.-
   H2O + cardiolipin (1-18:0, 2-16:1, 3-16:1, 4-18:1) -> H+ + monolysocardiolipin (2-16:1, 3-16:1, 4-18:1) + stearate  (mitochondrial membrane)
   Genes: Q6CVD3_KLULA

761. MLCL (1-18:0, 2-16:1, 4-18:1):PC (1-16:0, 2-16:1) acyltransferase, mitochondrial membrane (reversible), EC 2.3.1.23
   cardiolipin (1-18:0, 2-16:1, 3-16:1, 4-18:1) + 1-acylglycerophosphocholine (16:0) -> monolysocardiolipin (1-18:0, 2-16:1, 4-18:1) + phosphatidylcholine (1-16:0, 2-16:1)  (mitochondrial membrane)
   Genes: Q6CVM2_KLULA

762. MLCL (1-18:0, 2-16:1, 4-18:1):PC (1-16:1, 2-16:1) acyltransferase, mitochondrial membrane, EC 2.3.1.23
   monolysocardiolipin (1-18:0, 2-16:1, 4-18:1) + phosphatidylcholine (1-16:1, 2-16:1) -> cardiolipin (1-18:0, 2-16:1, 3-16:1, 4-18:1) + 1-acylglycerophosphocholine (16:1)  (mitochondrial membrane)
   Genes: Q6CVM2_KLULA

763. MLCL (1-18:0, 2-16:1, 4-18:1):PC (1-18:0, 2-16:1) acyltransferase, mitochondrial membrane (reversible), EC 2.3.1.23
   cardiolipin (1-18:0, 2-16:1, 3-16:1, 4-18:1) + 1-acylglycerophosphocholine (18:0) -> monolysocardiolipin (1-18:0, 2-16:1, 4-18:1) + phosphatidylcholine (1-18:0, 2-16:1)  (mitochondrial membrane)
   Genes: Q6CVM2_KLULA

764. MLCL (1-18:0, 2-16:1, 4-18:1):PC (1-18:0, 2-16:1) acyltransferase, mitochondrial membrane, EC 2.3.1.23
   monolysocardiolipin (1-18:0, 2-16:1, 4-18:1) + phosphatidylcholine (1-18:0, 2-16:1) -> cardiolipin (1-18:0, 2-16:1, 3-16:1, 4-18:1) + 1-acylglycerophosphocholine (18:0)  (mitochondrial membrane)
   Genes: Q6CVM2_KLULA

765. MLCL (1-18:0, 2-16:1, 4-18:1):PC (1-18:1, 2-16:1) acyltransferase, mitochondrial membrane (reversible), EC 2.3.1.23
   cardiolipin (1-18:0, 2-16:1, 3-16:1, 4-18:1) + 1-acylglycerophosphocholine (18:1) -> monolysocardiolipin (1-18:0, 2-16:1, 4-18:1) + phosphatidylcholine (1-18:1, 2-16:1)  (mitochondrial membrane)
   Genes: Q6CVM2_KLULA

766. MLCL (1-18:0, 2-16:1, 4-18:1):PC (1-18:1, 2-16:1) acyltransferase, mitochondrial membrane, EC 2.3.1.23
   monolysocardiolipin (1-18:0, 2-16:1, 4-18:1) + phosphatidylcholine (1-18:1, 2-16:1) -> cardiolipin (1-18:0, 2-16:1, 3-16:1, 4-18:1) + 1-acylglycerophosphocholine (18:1)  (mitochondrial membrane)
   Genes: Q6CVM2_KLULA

767. MLCL (1-18:0, 2-16:1, 4-18:1):PC (1-18:1, 2-18:1) acyltransferase, mitochondrial membrane (reversible), EC 2.3.1.23
   1-acylglycerophosphocholine (18:1) + cardiolipin (1-18:0, 2-16:1, 3-18:1, 4-18:1) -> monolysocardiolipin (1-18:0, 2-16:1, 4-18:1) + phosphatidylcholine (1-18:1, 2-18:1)  (mitochondrial membrane)
   Genes: Q6CVM2_KLULA

768. MLCL (1-18:0, 2-16:1, 4-18:1):PC (1-16:0, 2-18:1) acyltransferase, mitochondrial membrane, EC 2.3.1.23
   monolysocardiolipin (1-18:0, 2-16:1, 4-18:1) + phosphatidylcholine (1-16:0, 2-18:1) -> 1-acylglycerophosphocholine (16:0) + cardiolipin (1-18:0, 2-16:1, 3-18:1, 4-18:1)  (mitochondrial membrane)
   Genes: Q6CVM2_KLULA

769. MLCL (1-16:1, 2-16:1, 4-18:1):PC (1-16:0, 2-18:1) acyltransferase, mitochondrial membrane (reversible), EC 2.3.1.23
   1-acylglycerophosphocholine (16:0) + cardiolipin (1-16:1, 2-16:1, 3-18:1, 4-18:1) -> monolysocardiolipin (1-16:1, 2-16:1, 4-18:1) + phosphatidylcholine (1-16:0, 2-18:1)  (mitochondrial membrane)
   Genes: Q6CVM2_KLULA

770. MLCL (1-16:0, 2-18:1, 4-16:1):PC (1-16:0, 2-18:1) acyltransferase, mitochondrial membrane, EC 2.3.1.23
   monolysocardiolipin (1-16:0, 2-18:1, 4-16:1) + phosphatidylcholine (1-16:0, 2-18:1) -> cardiolipin (1-16:0, 2-18:1, 3-18:1, 4-16:1) + 1-acylglycerophosphocholine (16:0)  (mitochondrial membrane)
   Genes: Q6CVM2_KLULA

771. CL (1-16:0, 2-18:1, 3-18:1, 4-16:1) phospholipase (1-position), mitochondrial membrane, EC 3.5.1.-
   H2O + cardiolipin (1-16:0, 2-18:1, 3-18:1, 4-16:1) -> H+ + palmitate + monolysocardiolipin (2-18:1, 3-18:1, 4-16:1)  (mitochondrial membrane)
   Genes: Q6CVD3_KLULA

772. MLCL (1-16:0, 2-18:1, 4-16:1):PC (1-16:0, 2-18:1) acyltransferase, mitochondrial membrane (reversible), EC 2.3.1.23
   cardiolipin (1-16:0, 2-18:1, 3-18:1, 4-16:1) + 1-acylglycerophosphocholine (16:0) -> monolysocardiolipin (1-16:0, 2-18:1, 4-16:1) + phosphatidylcholine (1-16:0, 2-18:1)  (mitochondrial membrane)
   Genes: Q6CVM2_KLULA

773. MLCL (1-16:0, 2-18:1, 4-16:1):PC (1-16:0, 2-16:1) acyltransferase, mitochondrial membrane, EC 2.3.1.23
   monolysocardiolipin (1-16:0, 2-18:1, 4-16:1) + phosphatidylcholine (1-16:0, 2-16:1) -> cardiolipin (1-16:0, 2-18:1, 3-16:1, 4-16:1) + 1-acylglycerophosphocholine (16:0)  (mitochondrial membrane)
   Genes: Q6CVM2_KLULA

774. CL (1-16:0, 2-18:1, 3-16:1, 4-16:1) phospholipase (1-position), mitochondrial membrane, EC 3.5.1.-
   H2O + cardiolipin (1-16:0, 2-18:1, 3-16:1, 4-16:1) -> H+ + palmitate + monolysocardiolipin (2-18:1, 3-16:1, 4-16:1)  (mitochondrial membrane)
   Genes: Q6CVD3_KLULA

775. MLCL (1-16:0, 2-18:1, 4-16:1):PC (1-16:0, 2-16:1) acyltransferase, mitochondrial membrane (reversible), EC 2.3.1.23
   cardiolipin (1-16:0, 2-18:1, 3-16:1, 4-16:1) + 1-acylglycerophosphocholine (16:0) -> monolysocardiolipin (1-16:0, 2-18:1, 4-16:1) + phosphatidylcholine (1-16:0, 2-16:1)  (mitochondrial membrane)
   Genes: Q6CVM2_KLULA

776. MLCL (1-16:0, 2-18:1, 4-16:1):PC (1-16:1, 2-16:1) acyltransferase, mitochondrial membrane, EC 2.3.1.23
   monolysocardiolipin (1-16:0, 2-18:1, 4-16:1) + phosphatidylcholine (1-16:1, 2-16:1) -> cardiolipin (1-16:0, 2-18:1, 3-16:1, 4-16:1) + 1-acylglycerophosphocholine (16:1)  (mitochondrial membrane)
   Genes: Q6CVM2_KLULA

777. MLCL (1-16:0, 2-18:1, 4-16:1):PC (1-16:1, 2-16:1) acyltransferase, mitochondrial membrane (reversible), EC 2.3.1.23
   cardiolipin (1-16:0, 2-18:1, 3-16:1, 4-16:1) + 1-acylglycerophosphocholine (16:1) -> monolysocardiolipin (1-16:0, 2-18:1, 4-16:1) + phosphatidylcholine (1-16:1, 2-16:1)  (mitochondrial membrane)
   Genes: Q6CVM2_KLULA

778. MLCL (1-16:0, 2-18:1, 4-16:1):PC (1-18:0, 2-16:1) acyltransferase, mitochondrial membrane, EC 2.3.1.23
   monolysocardiolipin (1-16:0, 2-18:1, 4-16:1) + phosphatidylcholine (1-18:0, 2-16:1) -> cardiolipin (1-16:0, 2-18:1, 3-16:1, 4-16:1) + 1-acylglycerophosphocholine (18:0)  (mitochondrial membrane)
   Genes: Q6CVM2_KLULA

779. MLCL (1-16:0, 2-18:1, 4-16:1):PC (1-18:0, 2-16:1) acyltransferase, mitochondrial membrane (reversible), EC 2.3.1.23
   cardiolipin (1-16:0, 2-18:1, 3-16:1, 4-16:1) + 1-acylglycerophosphocholine (18:0) -> monolysocardiolipin (1-16:0, 2-18:1, 4-16:1) + phosphatidylcholine (1-18:0, 2-16:1)  (mitochondrial membrane)
   Genes: Q6CVM2_KLULA

780. MLCL (1-16:0, 2-18:1, 4-16:1):PC (1-18:1, 2-16:1) acyltransferase, mitochondrial membrane, EC 2.3.1.23
   monolysocardiolipin (1-16:0, 2-18:1, 4-16:1) + phosphatidylcholine (1-18:1, 2-16:1) -> cardiolipin (1-16:0, 2-18:1, 3-16:1, 4-16:1) + 1-acylglycerophosphocholine (18:1)  (mitochondrial membrane)
   Genes: Q6CVM2_KLULA

781. MLCL (1-16:0, 2-18:1, 4-16:1):PC (1-18:1, 2-16:1) acyltransferase, mitochondrial membrane (reversible), EC 2.3.1.23
   cardiolipin (1-16:0, 2-18:1, 3-16:1, 4-16:1) + 1-acylglycerophosphocholine (18:1) -> monolysocardiolipin (1-16:0, 2-18:1, 4-16:1) + phosphatidylcholine (1-18:1, 2-16:1)  (mitochondrial membrane)
   Genes: Q6CVM2_KLULA

782. MLCL (1-16:0, 2-18:1, 4-16:1):PC (1-16:1, 2-18:1) acyltransferase, mitochondrial membrane, EC 2.3.1.23
   monolysocardiolipin (1-16:0, 2-18:1, 4-16:1) + phosphatidylcholine (1-16:1, 2-18:1) -> cardiolipin (1-16:0, 2-18:1, 3-18:1, 4-16:1) + 1-acylglycerophosphocholine (16:1)  (mitochondrial membrane)
   Genes: Q6CVM2_KLULA

783. MLCL (1-16:0, 2-18:1, 4-16:1):PC (1-16:1, 2-18:1) acyltransferase, mitochondrial membrane (reversible), EC 2.3.1.23
   cardiolipin (1-16:0, 2-18:1, 3-18:1, 4-16:1) + 1-acylglycerophosphocholine (16:1) -> monolysocardiolipin (1-16:0, 2-18:1, 4-16:1) + phosphatidylcholine (1-16:1, 2-18:1)  (mitochondrial membrane)
   Genes: Q6CVM2_KLULA

784. MLCL (1-16:0, 2-18:1, 4-16:1):PC (1-18:0, 2-18:1) acyltransferase, mitochondrial membrane, EC 2.3.1.23
   monolysocardiolipin (1-16:0, 2-18:1, 4-16:1) + phosphatidylcholine (1-18:0, 2-18:1) -> cardiolipin (1-16:0, 2-18:1, 3-18:1, 4-16:1) + 1-acylglycerophosphocholine (18:0)  (mitochondrial membrane)
   Genes: Q6CVM2_KLULA

785. MLCL (1-16:0, 2-18:1, 4-16:1):PC (1-18:0, 2-18:1) acyltransferase, mitochondrial membrane (reversible), EC 2.3.1.23
   cardiolipin (1-16:0, 2-18:1, 3-18:1, 4-16:1) + 1-acylglycerophosphocholine (18:0) -> monolysocardiolipin (1-16:0, 2-18:1, 4-16:1) + phosphatidylcholine (1-18:0, 2-18:1)  (mitochondrial membrane)
   Genes: Q6CVM2_KLULA

786. MLCL (1-16:0, 2-18:1, 4-16:1):PC (1-18:1, 2-18:1) acyltransferase, mitochondrial membrane, EC 2.3.1.23
   monolysocardiolipin (1-16:0, 2-18:1, 4-16:1) + phosphatidylcholine (1-18:1, 2-18:1) -> cardiolipin (1-16:0, 2-18:1, 3-18:1, 4-16:1) + 1-acylglycerophosphocholine (18:1)  (mitochondrial membrane)
   Genes: Q6CVM2_KLULA

787. MLCL (1-16:0, 2-18:1, 4-16:1):PC (1-18:1, 2-18:1) acyltransferase, mitochondrial membrane (reversible), EC 2.3.1.23
   cardiolipin (1-16:0, 2-18:1, 3-18:1, 4-16:1) + 1-acylglycerophosphocholine (18:1) -> monolysocardiolipin (1-16:0, 2-18:1, 4-16:1) + phosphatidylcholine (1-18:1, 2-18:1)  (mitochondrial membrane)
   Genes: Q6CVM2_KLULA

788. MLCL (1-18:0, 2-16:1, 4-18:1):PC (1-18:1, 2-18:1) acyltransferase, mitochondrial membrane, EC 2.3.1.23
   monolysocardiolipin (1-18:0, 2-16:1, 4-18:1) + phosphatidylcholine (1-18:1, 2-18:1) -> 1-acylglycerophosphocholine (18:1) + cardiolipin (1-18:0, 2-16:1, 3-18:1, 4-18:1)  (mitochondrial membrane)
   Genes: Q6CVM2_KLULA

789. MLCL (1-18:1, 2-16:1, 4-18:1):PC (1-18:1, 2-18:1) acyltransferase, mitochondrial membrane (reversible), EC 2.3.1.23
   1-acylglycerophosphocholine (18:1) + cardiolipin (1-18:1, 2-16:1, 3-18:1, 4-18:1) -> monolysocardiolipin (1-18:1, 2-16:1, 4-18:1) + phosphatidylcholine (1-18:1, 2-18:1)  (mitochondrial membrane)
   Genes: Q6CVM2_KLULA

790. MLCL (1-18:1, 2-16:1, 4-18:1):PC (1-18:0, 2-18:1) acyltransferase, mitochondrial membrane, EC 2.3.1.23
   monolysocardiolipin (1-18:1, 2-16:1, 4-18:1) + phosphatidylcholine (1-18:0, 2-18:1) -> 1-acylglycerophosphocholine (18:0) + cardiolipin (1-18:1, 2-16:1, 3-18:1, 4-18:1)  (mitochondrial membrane)
   Genes: Q6CVM2_KLULA

791. MLCL (1-16:0, 2-16:1, 4-18:1):PC (1-18:0, 2-18:1) acyltransferase, mitochondrial membrane (reversible), EC 2.3.1.23
   1-acylglycerophosphocholine (18:0) + cardiolipin (1-16:0, 2-16:1, 3-18:1, 4-18:1) -> monolysocardiolipin (1-16:0, 2-16:1, 4-18:1) + phosphatidylcholine (1-18:0, 2-18:1)  (mitochondrial membrane)
   Genes: Q6CVM2_KLULA

792. MLCL (1-18:0, 2-16:1, 4-18:1):PC (1-18:0, 2-18:1) acyltransferase, mitochondrial membrane, EC 2.3.1.23
   monolysocardiolipin (1-18:0, 2-16:1, 4-18:1) + phosphatidylcholine (1-18:0, 2-18:1) -> 1-acylglycerophosphocholine (18:0) + cardiolipin (1-18:0, 2-16:1, 3-18:1, 4-18:1)  (mitochondrial membrane)
   Genes: Q6CVM2_KLULA

793. MLCL (1-16:1, 2-16:1, 4-18:1):PC (1-18:0, 2-18:1) acyltransferase, mitochondrial membrane (reversible), EC 2.3.1.23
   1-acylglycerophosphocholine (18:0) + cardiolipin (1-16:1, 2-16:1, 3-18:1, 4-18:1) -> monolysocardiolipin (1-16:1, 2-16:1, 4-18:1) + phosphatidylcholine (1-18:0, 2-18:1)  (mitochondrial membrane)
   Genes: Q6CVM2_KLULA

794. MLCL (1-16:0, 2-18:1, 4-18:1):PC (1-18:0, 2-18:1) acyltransferase, mitochondrial membrane, EC 2.3.1.23
   monolysocardiolipin (1-16:0, 2-18:1, 4-18:1) + phosphatidylcholine (1-18:0, 2-18:1) -> 1-acylglycerophosphocholine (18:0) + cardiolipin (1-16:0, 2-18:1, 3-18:1, 4-18:1)  (mitochondrial membrane)
   Genes: Q6CVM2_KLULA

795. MLCL (1-18:0, 2-16:1, 4-18:1):PC (1-18:0, 2-18:1) acyltransferase, mitochondrial membrane (reversible), EC 2.3.1.23
   1-acylglycerophosphocholine (18:0) + cardiolipin (1-18:0, 2-16:1, 3-18:1, 4-18:1) -> monolysocardiolipin (1-18:0, 2-16:1, 4-18:1) + phosphatidylcholine (1-18:0, 2-18:1)  (mitochondrial membrane)
   Genes: Q6CVM2_KLULA

796. MLCL (1-16:1, 2-18:1, 4-18:1):PC (1-18:0, 2-18:1) acyltransferase, mitochondrial membrane, EC 2.3.1.23
   monolysocardiolipin (1-16:1, 2-18:1, 4-18:1) + phosphatidylcholine (1-18:0, 2-18:1) -> 1-acylglycerophosphocholine (18:0) + cardiolipin (1-16:1, 2-18:1, 3-18:1, 4-18:1)  (mitochondrial membrane)
   Genes: Q6CVM2_KLULA